# misc > cytochrome P450;hormone metabolism > abscisic acid > synthesis-degradation > degradation

Organism: Chlamydomonas reinhardtii
Source: MapMan bin assignment (MapMan 3, JGI v5.5)

misc > cytochrome P450;hormone metabolism > abscisic acid > synthesis-degradation > degradation > 8-hydroxylase (1):
CHLRE_07g325000v5

Parent bin: misc > cytochrome P450;hormone metabolism > abscisic acid > synthesis-degradation
Child terms with annotated genes: misc > cytochrome P450;hormone metabolism > abscisic acid > synthesis-degradation > degradation > 8-hydroxylase (1)
